(R)-mevalonate biosynthesis in Frankliniella occidentalis

Class: Metabolic intermediate biosynthesis. Proteins placed by automatic annotation (unreviewed entries).

Sub-pathway: (R)-mevalonate from acetyl-CoA
Step 3 of 3: hydroxymethylglutaryl-CoA reductase (NADPH) (EC 1.1.1.34). Genes: LOC113208675 (A0A6J1SST3)
  (R)-mevalonate + 2 NADP(+) + CoA = (3S)-3-hydroxy-3-methylglutaryl-CoA + 2 NADPH + 2 H(+) [RHEA:15989]
